XMP biosynthesis via de novo pathway in Fusarium verticillioides 7600

Class: Purine metabolism. Proteins placed by automatic annotation (unreviewed entries).

Sub-pathway: XMP from IMP
Step 1 of 1: IMP dehydrogenase (EC 1.1.1.205). Genes: FVEG_00618 (W7LAT8)
  IMP + NAD(+) + H2O = XMP + NADH + H(+) [RHEA:11708]
